Alpha-ribazole biosynthesis in Geobacillus kaustophilus HTA426

Class: Nucleoside biosynthesis. Proteins placed by automatic annotation (unreviewed entries).

Sub-pathway: alpha-ribazole from 5,6-dimethylbenzimidazole
Step 1 of 2: nicotinate-nucleotide--dimethylbenzimidazole phosphoribosyltransferase (EC 2.4.2.21). Genes: cobT (GK1793, Q5KZ08)
  5,6-dimethylbenzimidazole + nicotinate beta-D-ribonucleotide = alpha-ribazole 5'-phosphate + nicotinate + H(+) [RHEA:11196]
